Organism: Brumimicrobium salinarum. Proteins placed by automatic annotation (unreviewed entries).

Member: 6-carboxytetrahydropterin synthase (EC 4.1.2.50). Genes: CW751_09350 (A0A2I0R1X8), CW751_01455 (A0A2I0R626)
  7,8-dihydroneopterin 3'-triphosphate + H2O = 6-carboxy-5,6,7,8-tetrahydropterin + triphosphate + acetaldehyde + 2 H(+) [RHEA:27966]
Member: 7-carboxy-7-deazaguanine synthase (EC 4.3.99.3). Genes: queE (CW751_07145, A0A2I0R3B3)
  6-carboxy-5,6,7,8-tetrahydropterin + H(+) = 7-carboxy-7-carbaguanine + NH4(+) [RHEA:27974]

Pathway: 7-cyano-7-deazaguanine biosynthesis (purine metabolism) in Brumimicrobium salinarum.
